MapMan bin: DNA damage response > mismatch repair (MMR) > MSH2-x mismatch repair heterodimer components
Species: Schrenkiella parvula
Database: MapMan bin assignment (PLAZA 5.0)
Identifier: 14.7.1
Parent bin: DNA damage response > mismatch repair (MMR)
Child terms with annotated genes: DNA damage response > mismatch repair (MMR) > MSH2-x mismatch repair heterodimer components > component MSH2 (1); DNA damage response > mismatch repair (MMR) > MSH2-x mismatch repair heterodimer components > component MSH3 (1); DNA damage response > mismatch repair (MMR) > MSH2-x mismatch repair heterodimer components > component MSH6 (1); DNA damage response > mismatch repair (MMR) > MSH2-x mismatch repair heterodimer components > component MSH7 (1)

DNA damage response > mismatch repair (MMR) > MSH2-x mismatch repair heterodimer components > component MSH2 (1):
Sp3g16620

DNA damage response > mismatch repair (MMR) > MSH2-x mismatch repair heterodimer components > component MSH3 (1):
- Sp7g23570

DNA damage response > mismatch repair (MMR) > MSH2-x mismatch repair heterodimer components > component MSH6 (1):
Sp6g01950

DNA damage response > mismatch repair (MMR) > MSH2-x mismatch repair heterodimer components > component MSH7 (1):
Sp3g22270
